model_violacein_o2 (27410/group-assignment-2021-group_1_vibrio_natriegens_2021): Xylan Metabolism
Organism: Vibrio natriegens NBRC 15636 = ATCC 14048 = DSM 759
4 reactions and 1 gene.
The model file names no subsystems; reactions are grouped by the subsystem or pathway that their identifiers have in BiGG, VMH, KEGG or MetaCyc, so a group may be only a fragment of its pathway.

reaction | equation | compartment | EC | gene rule | PMID
Alpha-glucuronidase, de-branching xylan | H2O + Xylan (4 backbone units, 1 glcur side chain) <-> D-Glucuronate + Xylotetraose | cytosol | - | - | -
Exo-xylosidase | 3 H2O + Xylotetraose <-> 4 D-Xylose | cytosol | - | WP_020335339.1 | -
Exo-xylosidase | 2 H2O + Xylotriose <-> 3 D-Xylose | cytosol | - | WP_020335339.1 | -
Exo-xylosidase | H2O + Xylobiose <-> 2 D-Xylose | cytosol | - | WP_020335339.1 | -